Pyruvate fermentation to lactate in Penelope pileata

Class: Fermentation. Proteins placed by automatic annotation (unreviewed entries).

Sub-pathway: (S)-lactate from pyruvate
Step 1 of 1: L-lactate dehydrogenase (EC 1.1.1.27). Genes: Ldhb (PENPIL_R03628, A0A851P113), Ldha (PENPIL_R04026, A0A851P7B1)
  (S)-lactate + NAD(+) = pyruvate + NADH + H(+) [RHEA:23444]
